DTDP-L-rhamnose biosynthesis in Chryseobacterium arachidis

Class: Carbohydrate biosynthesis. Proteins placed by automatic annotation (unreviewed entries).

Member: dTDP-4-dehydrorhamnose 3,5-epimerase (EC 5.1.3.13). Genes: SAMN05443633_12135 (A0A1M5M6T7)
  dTDP-4-dehydro-6-deoxy-alpha-D-glucose = dTDP-4-dehydro-beta-L-rhamnose [RHEA:16969]
Member: dTDP-4-dehydrorhamnose reductase (EC 1.1.1.133). Genes: SAMN05443633_1063 (A0A1M5DTC5)
  dTDP-beta-L-rhamnose + NADP(+) = dTDP-4-dehydro-beta-L-rhamnose + NADPH + H(+) [RHEA:21796]
